Gut microbiome atlas model msp_1135: Propanoate metabolism
Organism: unclassified Clostridiales 2 (metagenomic species pangenome msp_1135)
5 reactions.
The model file names no subsystems; reactions are grouped by the subsystem or pathway that their identifiers have in BiGG, VMH, KEGG or MetaCyc, so a group may be only a fragment of its pathway.

- NADH + H+ + 2-Oxobutyrate => NAD + 2-Hydroxybutyrate in the cytosol. 2-Hydroxybutyrate:NAD+ oxidoreductase (EC 1.1.1.27), no gene assigned.
- CoA + 2-Oxobutyrate => Formate + Propionyl-CoA in the cytosol. Acetyl-CoA:formate C-acetyltransferase (EC 2.3.1.54), no gene assigned.
- Phosphate + H+ + Propionyl-CoA <=> CoA + Propionyl phosphate in the cytosol. acetyl-CoA:phosphate acetyltransferase (EC 2.3.1.8), no gene assigned.
- ADP + Propionyl phosphate => ATP + H+ + Propionate in the cytosol. ATP:acetate phosphotransferase (EC 2.7.2.1, 2.7.2.15), no gene assigned.
- CoA + 2-Oxobutyrate + 2 Oxidizedferredoxin <=> CO2 + 2 H+ + Propionyl-CoA + 2 Reducedferredoxin in the cytosol. 2-oxobutanoate:ferredoxin 2-oxidoreductase (CoA-propanoylating) (EC 1.2.7.1, 1.2.7.2), no gene assigned.